A KEGG organism pathway
Organism: Dyella sp. GSA-30 (Prokaryotes > Bacteria > other Gammaproteobacteria > Dyella)
Genes are placed on KEGG's reference pathway by orthology. The organism may not use every step.

Reactions
  Homogentisate => 4-Maleylacetoacetate. Homogentisate + Oxygen <=> 4-Maleylacetoacetate (R02519, EC 1.13.11.5). Catalysed by homogentisate 1,2-dioxygenase: hmgA (DYGSA30_16170).
  4-Maleylacetoacetate <=> 4-Fumarylacetoacetate (R03181, EC 5.2.1.2). Catalysed by maleylacetoacetate isomerase: DYGSA30_16350.
  4-Fumarylacetoacetate => Fumarate + Acetoacetate. Acetoacetate + Fumarate <=> 4-Fumarylacetoacetate + H2O (R01364, EC 3.7.1.2). Catalysed by fumarylacetoacetate (FAA) hydrolase: uptA (DYGSA30_16190).
  Acrylamide => Acrylic acid. Acrylic acid + Ammonia <=> Acrylamide + H2O (R05551, EC 3.5.1.4). Catalysed by amidase: gatAX (DYGSA30_41730).
  2-Phenylacetamide => Phenylacetic acid. 2-Phenylacetamide + H2O <=> Phenylacetic acid + Ammonia (R02540, EC 3.5.1.4). Catalysed by amidase: gatAX.

Name of this pathway: Styrene degradation - Dyella sp. GSA-30
KEGG pathway dyg00643
Class: Metabolism > Xenobiotics biodegradation and metabolism
